Heme biosynthesis in Sulfuritalea hydrogenivorans sk43H DSM 22779

Genome GCF_000828635.1 (Betaproteobacteria); 12 of 14 orthologous groups present.

- GlnS, Glutamyl-tRNA synthetase (COG0008; EC 6.1.1.17): SUTH_RS11795 (WP_041099473.1, 472 aa), SUTH_RS15185 (WP_041100424.1, 596 aa), SUTH_RS16430 (WP_041100790.1, 307 aa)
- HemA, Glutamyl-tRNA reductase (COG0373; EC 1.2.1.70): SUTH_RS01625 (WP_041096577.1, 417 aa)
- HemL, Glutamate-1-semialdehyde aminotransferase (COG0001; EC 5.4.3.8): SUTH_RS17015 (WP_041100966.1, 425 aa)
- HemB, Delta-aminolevulinic acid dehydratase (porphobilinogen synthase) (COG0113; EC 4.2.1.24): SUTH_RS01660 (WP_041096591.1, 336 aa)
- HemC, Porphobilinogen deaminase (COG0181; EC 2.5.1.61): SUTH_RS14915 (WP_041100363.1, 312 aa)
- HemD, Uroporphyrinogen-III synthase (COG1587; EC 4.2.1.75): SUTH_RS14910 (WP_041100361.1, 260 aa)
- HemE, Uroporphyrinogen-III decarboxylase (COG0407; EC 4.1.1.37): SUTH_RS00645 (WP_041096291.1, 368 aa)
- HemF, Coproporphyrinogen III oxidase, oxygen-dependent (COG0408; EC 1.3.3.3): SUTH_RS14895 (WP_041100355.1, 298 aa)
- HemN, Coproporphyrinogen III oxidase, SAM-dependent (COG0635; EC 1.3.98.3): SUTH_RS01560 (WP_041096557.1, 402 aa), SUTH_RS04250 (WP_041097345.1, 462 aa)
- FldA, Protoporphyrinogen IX dehydrogenase (menaquionone) (COG0716; EC 1.3.5.3): SUTH_RS13965 (WP_041100087.1, 149 aa)
- HemJ, Protoporphyrinogen oxidase HemJ (COG1981; EC 1.3.99.-): SUTH_RS01345 (WP_041096483.1, 138 aa)
- HemH, Protoheme ferro-lyase (ferrochelatase) (COG0276; EC 4.99.1.1): SUTH_RS06605 (WP_041098055.1, 361 aa)
Not found in this genome: HemY (COG1232), CysG2 (COG1648)
